Glycosylphosphatidylinositol-anchor biosynthesis in Aspergillus ibericus CBS 121593

Class: Glycolipid biosynthesis. Proteins placed by automatic annotation (unreviewed entries).

Other members. Genes: BO80DRAFT_430289 (A0A395GI08), BO80DRAFT_418853 (A0A395GIZ8), BO80DRAFT_368550 (A0A395GJN8), BO80DRAFT_460006 (A0A395GK23), BO80DRAFT_429668 (A0A395GKF9), BO80DRAFT_484339 (A0A395GM80), BO80DRAFT_428086 (A0A395GQ68), BO80DRAFT_504626 (A0A395GQH1), BO80DRAFT_363129 (A0A395GR29), BO80DRAFT_164841 (A0A395GRP9), BO80DRAFT_361138 (A0A395GSK7), BO80DRAFT_426457 (A0A395GXP5), BO80DRAFT_492799 (A0A395H5P4), BO80DRAFT_491020 (A0A395H9L7), BO80DRAFT_490342 (A0A395HB92), BO80DRAFT_132276 (A0A395HBG7), BO80DRAFT_452069 (A0A395HBY7), BO80DRAFT_138491 (A0A395HCS8), BO80DRAFT_344893 (A0A395HI44)
